Carnitine biosynthesis in Sylvia borin

Class: Amine and polyamine biosynthesis. Proteins placed by automatic annotation (unreviewed entries).

Member: trimethyllysine dioxygenase (EC 1.14.11.8). Genes: Tmlhe (SYLBOR_R06772, A0A7L1F055)
  N(6),N(6),N(6)-trimethyl-L-lysine + 2-oxoglutarate + O2 = (3S)-3-hydroxy-N(6),N(6),N(6)-trimethyl-L-lysine + succinate + CO2 [RHEA:14181]
Member: gamma-butyrobetaine dioxygenase (EC 1.14.11.1). Genes: Bbox1 (SYLBOR_R00507, A0A7L1F173)
  4-(trimethylamino)butanoate + 2-oxoglutarate + O2 = carnitine + succinate + CO2 [RHEA:24028]
